Glutamate metabolism in Brevibacillus choshinensis DSM 8552
Subsystem of EMBL GEMs Brevibacillus choshinensis DSM 8552, a genome-scale metabolic model of Brevibacillus choshinensis DSM 8552. It holds 5 reactions and 9 genes.
The model file names no subsystems; reactions are grouped by the subsystem or pathway that their identifiers have in BiGG, VMH, KEGG or MetaCyc, so a group may be only a fragment of its pathway.

reaction | equation | compartment | EC | gene rule | PMID
GLNS: Glutamine synthetase | ATP + L-Glutamate + Ammonium → ADP + L-Glutamine + H+ + Phosphate | cytosol | 6.3.1.2 | WP_055744982.1 or WP_055745310.1 or WP_055747080.1 | -
GLUN: Glutaminase | L-Glutamine + H2O → L-Glutamate + Ammonium | cytosol | 6.3.5.5 | WP_055743406.1 or WP_055744976.1 | -
GLUDxi: Glutamate dehydrogenase  NAD | L-Glutamate + H2O + Nicotinamide adenine dinucleotide → 2-Oxoglutarate + H+ + Nicotinamide adenine dinucleotide - reduced + Ammonium | cytosol | 1.4.1.4 | WP_055743564.1 | -
GLUDy: Glutamate dehydrogenase (NADP) | L-Glutamate + H2O + Nicotinamide adenine dinucleotide phosphate ⇌ 2-Oxoglutarate + H+ + Nicotinamide adenine dinucleotide phosphate - reduced + Ammonium | cytosol | 1.4.1.4 | WP_055745940.1 | -
GLUSy: Glutamate synthase (NADPH) | 2-Oxoglutarate + L-Glutamine + H+ + Nicotinamide adenine dinucleotide phosphate - reduced → 2 L-Glutamate + Nicotinamide adenine dinucleotide phosphate | cytosol | 1.4.1.13 | WP_055744226.1 and WP_055747147.1 | -

Genes: WP_055744982.1, WP_055745310.1, WP_055747080.1, WP_055743564.1, WP_055745940.1, WP_055743406.1, WP_055744976.1, WP_055744226.1, WP_055747147.1